AGORA2 Enterococcus faecalis ERR2221203: CoA synthesis
Organism: Enterococcus faecalis ERR2221203
8 reactions and 8 genes.

1. acyl-carrier protein synthase (ACPS1), EC 2.7.8.7
   apoprotein + CoA => acyl carrier protein + H+ + adenosine 3,5-bismonophosphate(4-)  (cytosol)
   Genes: ERR2221203.contigs.RAST.CDS.1147

2. 2 dehydropantoate 2 reductase (DPRr), EC 1.1.1.169
   2-Dehydropantoate + H+ + NADPH <=> NADP+ + (R)-Pantoate  (cytosol)
   Genes: ERR2221203.contigs.RAST.CDS.2672 or ERR2221203.contigs.RAST.CDS.1984

3. Pantothenate Kinase (PNTK), EC 2.7.1.33
   ATP + (R)-Pantothenate => D-4-Phosphopantothenate + ADP + H+  (cytosol)
   Genes: ERR2221203.contigs.RAST.CDS.846

4. Phosphopantothenate-Cysteine Ligase (PPNCL3), EC 6.3.2.-, 6.3.2.5
   D-4-Phosphopantothenate + ATP + L-cysteine => N-((R)-4-Phosphopantothenoyl)-L-cysteine + AMP + H+ + Diphosphate  (cytosol)
   Genes: ERR2221203.contigs.RAST.CDS.1274

5. Phosphopantothenoylcysteine Decarboxylase (PPCDC), EC 4.1.1.36
   N-((R)-4-Phosphopantothenoyl)-L-cysteine + H+ => CO2 + Pantetheine 4-phosphate  (cytosol)
   Genes: ERR2221203.contigs.RAST.CDS.1273 and ERR2221203.contigs.RAST.CDS.1274

6. Phosphopantetheine Adenylyltransferase (Ec 2.7.7.3) (PTPAT)
   ATP + H+ + Pantetheine 4-phosphate => Dephospho-CoA + Diphosphate  (cytosol)
   Genes: ERR2221203.contigs.RAST.CDS.1990

7. Dephospho Coenzyme A Kinase (DPCOAK), EC 2.7.1.24
   ATP + Dephospho-CoA => ADP + CoA + H+  (cytosol)
   Genes: ERR2221203.contigs.RAST.CDS.1115

8. (R)-4-Phosphopantothenate:L-Cysteine Ligase Ec:6.3.2.5 (r0671)
   D-4-Phosphopantothenate + CTP + L-cysteine => N-((R)-4-Phosphopantothenoyl)-L-cysteine + CMP + H+ + Diphosphate  (cytosol)
   Genes: ERR2221203.contigs.RAST.CDS.1274

Genes: ERR2221203.contigs.RAST.CDS.1147, ERR2221203.contigs.RAST.CDS.1115, ERR2221203.contigs.RAST.CDS.2672, ERR2221203.contigs.RAST.CDS.1984, ERR2221203.contigs.RAST.CDS.846, ERR2221203.contigs.RAST.CDS.1273, ERR2221203.contigs.RAST.CDS.1274, ERR2221203.contigs.RAST.CDS.1990